Pathway: Phenazine biosynthesis - Roseovarius phycicola
KEGG pathway rphc00405
Organism: Roseovarius phycicola (Prokaryotes > Bacteria > Alphaproteobacteria > Roseovarius)
Projected from a reference pathway through KEGG orthologs, so not all of it need apply to this organism.
Only part of this genome's gene assignments is listed here.
Class: Metabolism > Biosynthesis of other secondary metabolites

Reactions
Chorismate => Anthranilate. Chorismate + L-Glutamine <=> Anthranilate + Pyruvate + L-Glutamate (R00986, EC 4.1.3.27). Catalysed by anthranilate synthase component I: trpE (RZ517_11200); anthranilate synthase component II: RZ517_11225.
